A pathway in Mus musculus.

Interactions:
- 3P-Glycerate leads to 3P-Hydroxypyruvate (catalysed by Phgdh)
- 3P-Hydroxypyruvate leads to Phosphoserine (catalysed by Psat1)
- Phosphoserine leads to L-Serine (catalysed by Psph)
- L-Serine leads to Glycine (catalysed by (Shmt1, Shmt2, Amt))
- Glycine leads to Sarcosine
- Sarcosine leads to Glycine (with Sardh)
- dUMP -- dTMP (promoted by Tyms)
- Ornithine leads to Putrescine (dashed line)
- Putrescine leads to Spermidine (also taking part, side not shown in the drawing: Decarboxylated SAM)
- Spermidine leads to Spermine (also taking part, side not shown in the drawing: Decarboxylated SAM)
- Ethanolamine leads to O-Phosphoethanolamine (with (Etnk2, Etnk1))
- O-Phosphoethanolamine leads to CDP-Ethanolamine (with Pcyt2)
- CDP-Ethanolamine leads to Phosphatidylethanolamine (with Cept1)
- Phosphatidylethanolamine leads to Phosphatidylcholines (dashed line)
- Phosphatidylcholines leads to Choline (with Pld1)
- Choline leads to Acetylcholine
- Choline leads to Betaine aldehyde (catalysed by Chdh)
- Choline leads to Phosphocholine (with (Chkb, Chka))
- Betaine aldehyde leads to Betaine (catalysed by Aldh7a1; PMID 38260464)
- Betaine leads to Dimethylglycine (catalysed by (Bhmt2, Bhmt))
- Dimethylglycine leads to Sarcosine (catalysed by Dmgdh)
- Phosphocholine leads to CDP-choline (with (Pcyt1a, Pcyt1b))
- CDP-choline leads to Phosphatidylcholines (with Chpt1)
- Folic acid leads to 10-formyldihydrofolate
- 10-formyldihydrofolate leads to Tetrahydrofolic acid (catalysed by Dhfr)
- Tetrahydrofolic acid leads to 5,10-Methenyltetrahydrofolic acid (catalysed by (Mtr, Bhmt), (Shmt1, Shmt2, Amt))
- 5,10-Methenyltetrahydrofolic acid leads to 10-formyldihydrofolate (catalysed by Tyms)
- 5,10-Methenyltetrahydrofolic acid leads to 5-Methyltetrahydrofolic acid (catalysed by Mthfr)
- 5-Methyltetrahydrofolic acid leads to Tetrahydrofolic acid (with Mtr)
- Choline -- Choline (catalysed by Slc25a48; PMID 38260464)
- 5-oxoproline leads to Glutamate
- Gclm leads to Gclc
- Glycine is converted to Glutathione (catalysed by Gss)
- H2O2 leads to H2O (with (GPX5, Gpx7, Gpx6, Gpx4, Gpx2, Gpx1, Gpx3))
- NADPH leads to NADP
- 10-Formyl-THF leads to THF (catalysed by (Dhfr, Mthfd1))
- THF leads to Dihydrofolate (catalysed by Tyms)
- THF + L-Serine leads to 5,10-Methylene-THF + Glycine
- Dihydrofolate leads to 5,10-Methylene-THF (catalysed by Dhfr)
- 5,10-Methylene-THF leads to 5,10-Methenyl-THF (catalysed by (Mthfd1, Mthfd2, Mthfd2l))
- 5,10-Methenyl-THF leads to 10-Formyl-THF (catalysed by (Mthfd2, Mthfd2l, Mthfd1l))
- L-Methionine is converted to Decarboxylated SAM
- L-Methionine leads to S-Adenosylmethionine (catalysed by (Mat2a, Mat1a, Mat2b))
- S-Adenosylmethionine is converted to S-Adenosylhomocysteine (catalysed by Pemt, (Dnmt3a, Dnm1, Dnmt3b, Dnmt3l), Gnmt)
- S-Adenosylhomocysteine leads to Homocysteine (catalysed by (Ahcyl1, Ahcy, Ahcyl2))
- Homocysteine leads to L-Methionine
- Homocysteine + L-Serine leads to L-Cystathionine (catalysed by Cbs)
- L-Cystathionine leads to Homocysteine
- L-Cystathionine is converted to 2-oxobutanoate (catalysed by Cth)
- L-Cystathionine leads to L-Cysteine (catalysed by Cth)
- 2-oxobutanoate is converted to (S)-2-Aminobutanoate (catalysed by (Bcat1, Bcat2))
- (S)-2-Aminobutanoate is converted to gamma-L-Glutamyl-L-2-aminobutyrate (catalysed by (Gclc, Gclm))
- (S)-2-Aminobutanoate leads to 2-oxobutanoate (with Agxt2)
- gamma-L-Glutamyl-L-2-aminobutyrate leads to Ophthalmate (with Gss)
- L-Cysteine leads to L-Cystathionine
- L-Cysteine leads to 3-Sulfinoalanine (with Cdo1)
- L-Cysteine is converted to Glutathione (catalysed by (Gclc, Gclm, Gss))
- L-Cysteine leads to Cysteine sulphinate (dashed line)
- L-Cysteine + Glutamate leads to gamma-Glutamylcysteine (with Gclc)
- 3-Sulfinoalanine leads to Hypotaurine (with Csad, (Gad1, Gad2))
- Hypotaurine leads to Taurine
- Taurine leads to Taurochenodesoxycholic acid (with Baat)
- Taurine leads to Taurocholic acid (with Baat)
- Taurochenodesoxycholic acid leads to [Bile acid biosynthesis]
- Taurocholic acid leads to [Bile acid biosynthesis]
- Cysteine sulphinate leads to Hypotaurine (dashed line)
- gamma-Glutamylcysteine + Glycine leads to Glutathione (GSH) (with Gss)
- Glutathione (GSH) leads to Glutathione disulfide (GSSG)
- Glutathione disulfide (GSSG) leads to Glutathione (GSH) (with Gsr)

Also drawn, without a connecting line: (Sod1, Sod3, Sod2); Total Phospholipids

Genes and proteins (67): Phgdh, Psat1, Psph, Tyms, Dhfr, Mthfd1, Mthfd2, Mthfd2l, Mthfd1l, Mtr, Bhmt, Cbs, Gss, Gclc, Gclm, Etnk2, Gpx5, Sod1, Csad, Chpt1, Pcyt1a, Mat2a, Gsr, Pcyt1b, Etnk1, Cept1, Sod3, Mat1a, Gpx7, Cth, Chdh, Dnmt3a, Bhmt2, Mthfr, Dnm1, Pld1, Sod2, Gpx6, Chkb, Gad1, Cdo1, Gad2, Gnmt, Shmt1, Pcyt2, Sardh, Gpx4, Gpx2, Gpx1, Gpx3, Ahcyl1, Dmgdh, Baat, Shmt2, Chka, Pemt, Bcat1, Agxt2, Bcat2, Amt, Mat2b, Dnmt3b, Dnmt3l, Ahcy, Ahcyl2, Aldh7a1, Slc25a48

Metabolites: 3P-Glycerate (KEGG Compound C00597), 3P-Hydroxypyruvate (KEGG Compound C03232), Phosphoserine (KEGG Compound C01005), THF (KEGG Compound C00101), dUMP (KEGG Compound C00365), 5,10-Methenyl-THF (KEGG Compound C00445), 10-Formyl-THF (KEGG Compound C00234), 5,10-Methylene-THF (KEGG Compound C00143), Dihydrofolate (KEGG Compound C00415), dTMP (KEGG Compound C00364), Putrescine (HMDB0001414), Decarboxylated SAM (PubChem-compound 25203490), Cysteine sulphinate (PubChem-compound 6409687), Ornithine (HMDB0000214), Spermine (HMDB0001256), Spermidine (HMDB0001257), S-Adenosylhomocysteine (KEGG Compound C00021), Total Phospholipids (CHEBI:16247), L-Methionine (HMDB0000696), 3-Sulfinoalanine (KEGG Compound C00606), L-Cysteine (KEGG Compound C00097), NADP (KEGG Compound C00006), Hypotaurine (KEGG Compound C00519), Glutathione (GSH) (KEGG Compound C00051), Tetrahydrofolic acid (KEGG Compound C00101), Phosphocholine (CHEBI:18132), Ethanolamine (KEGG Compound C00189), Taurocholic acid (KEGG Compound C05122), Glutathione disulfide (GSSG) (KEGG Compound C00127), 5,10-Methenyltetrahydrofolic acid (KEGG Compound C00445), Taurochenodesoxycholic acid (KEGG Compound C05465), Glutamate (KEGG Compound C00217), CDP-choline (KEGG Compound C00307), O-Phosphoethanolamine (KEGG Compound C00346), Phosphatidylethanolamine (KEGG Compound C00350), Dimethylglycine (KEGG Compound C01026), Betaine (KEGG Compound C00719), Phosphatidylcholines (CAS 8002-43-5), L-Serine (KEGG Compound C00065), Taurine (KEGG Compound C00245), NADPH (KEGG Compound C00005), Sarcosine (KEGG Compound C00213), CDP-Ethanolamine (KEGG Compound C00570), 10-formyldihydrofolate (HMDB0006485), 5-oxoproline (KEGG Compound C01879), 5-Methyltetrahydrofolic acid (KEGG Compound C00440), L-Cystathionine (KEGG Compound C02291), Folic acid (KEGG Compound C00504), S-Adenosylmethionine (KEGG Compound C00019), Homocysteine (KEGG Compound C05330), Glycine (KEGG Compound C00037), Choline (KEGG Compound C00114), gamma-Glutamylcysteine (KEGG Compound C00669), 2-oxobutanoate (CHEBI:16763), (S)-2-Aminobutanoate (CHEBI:35619), gamma-L-Glutamyl-L-2-aminobutyrate (PubChem-compound 7014903), Ophthalmate (PubChem-compound 7018721), Acetylcholine (HMDB0000895), Glutathione (KEGG Compound C00051), Betaine aldehyde (ChEBI 15710)

Pathway name: Trans-sulfuration, one-carbon metabolism and related pathways
Mus musculus pathway, WikiPathways WP2525
This pathway was inferred from Homo sapiens pathway WP2525.gpml (WP2525_r137431) with a 98.0% conversion rate.
Classified as: classic metabolic pathway; folate mediated one-carbon metabolic pathway; folate metabolic pathway

This pathway shows the (one) carbon metabolism over grey and related pathways around it.

The one carbon donor pathway (WP2190) has been added to this one (additional conversions are coloured green for clarity of the origin); as well as WP3940 (overlapping content in bold), which was based on KEGG and inferred from Mus musculus pathway WP1770_96326 with a 100.0% conversion rate.

Proteins on this pathway have targeted assays available via the CPTAC Assay Portal.

Linked pathways: Bile acid biosynthesis
Diagram labels: Oxidative stress enzymes
References:
- Verkerke ARP et al. (2024) Mitochondrial choline import regulates purine nucleotide pools via SLC25A48. bioRxiv. PMID 38260464
- Ducker GS et al. (2017) One-Carbon Metabolism in Health and Disease. Cell Metab. PMID 27641100